One subsystem of Gut microbiome atlas model msp_0673, a genome-scale metabolic model of unclassified Clostridiales 4 (metagenomic species pangenome msp_0673): 14 reactions.
The model file names no subsystems; reactions are grouped by the subsystem or pathway that their identifiers have in BiGG, VMH, KEGG or MetaCyc, so a group may be only a fragment of its pathway.

reaction | equation | compartment | EC | gene rule | PMID
beta-D-Glucoside glucohydrolase | H2O + CELB → 2 beta-D-Glucose | cytosol | 3.2.1.21 | - | -
1,4-beta-D-Glucan glucohydrolase | H2O + CELB → 2 D-Glucose | cytosol | 3.2.1.74, 3.2.1.21 | - | -
Cellobiose:orthophosphate alpha-D-glucosyltransferase | Phosphate + H+ + CELB ⇌ D-Glucose + Glucose-1-phosphate | cytosol | 2.4.1.20 | - | -
Amylomaltase (maltotriose) | Maltose + Amylotriose ⇌ D-Glucose + Maltotetraose | cytosol | 2.4.1.25 | - | -
Amylomaltase (maltotetraose) | Maltose + Maltotetraose ⇌ D-Glucose + Maltopentaose | cytosol | 2.4.1.25 | - | -
Amylomaltase (maltopentaose) | Maltose + Maltopentaose ⇌ D-Glucose + Maltohexaose | cytosol | 2.4.1.25 | - | -
ATP:alpha-D-glucose-1-phosphate adenyltransferase | ATP + Glucose-1-phosphate ⇌ PPi + ADPglucose | cytosol | 2.7.7.27 | - | -
CTP:D-glucose-1-phosphate cytidylyltransferase | CTP + Glucose-1-phosphate ⇌ PPi + CDP-glucose | cytosol | 2.7.7.33 | - | -
1,4-alpha-D-Glucan:orthophosphate alpha-D-glucosyltransferase | Phosphate + H+ + Starch ⇌ Glucose-1-phosphate + Amylose | cytosol | 2.4.1.1 | - | -
UDPglucuronate 4-epimerase | UDPglucuronate ⇌ UDPgalacturonate | cytosol | 5.1.3.6 | - | -
beta-D-Glucose 1-phosphate 1,6-phosphomutase | beta-D-Glucose 1-phosphate ⇌ beta-D-Glucose 6-phosphate | cytosol | 5.4.2.6 | - | -
D-Glucoside glucohydrolase | H2O + D-Glucoside → D-Glucose + ROH | cytosol | 3.2.1.21 | - | -
1,4-alpha-D-Glucan maltohydrolase | Starch → 4 D-Glucose + Maltose | cytosol | 3.2.1.2 | - | -
alpha-D-Glucoside glucohydrolase | H2O + Maltose → 2 D-Glucose | cytosol | 3.2.1.20 | - | -

Subsystem: Starch and sucrose metabolism